phenylpropanoid biosynthesis, initial reactions

Organism: Ananas comosus
Source: PineappleCyc enzyme list, placed on PMN pathways by enzyme name (computationally predicted pathway/genome database)

Reaction steps:
1. L-phenylalanine => trans-cinnamate + ammonium (EC 4.3.1.25, 4.3.1.24; PHENYLALANINE-AMMONIA-LYASE-RXN)
   enzyme: phenylalanine ammonia-lyase, encoded by Aco013943, Aco027752, Aco020618, Aco007727, Aco006987, Aco010091
2. H+ + trans-cinnamate + dioxygen + NADPH => H2O + NADP+ + 4-coumarate (EC 1.14.13.11; TRANS-CINNAMATE-4-MONOOXYGENASE-RXN)
   enzyme: cinnamate 4-hydroxylase, encoded by Aco012235, Aco008311, Aco011149, Aco007124

Genes (10): Aco013943, Aco027752, Aco020618, Aco007727, Aco006987, Aco010091, Aco012235, Aco008311, Aco011149, Aco007124

Identifier: PWY1F-467
Pathway class: Cinnamate Biosynthesis
Part of: superpathway of scopolin and esculin biosynthesis
Linked pathways: 4-coumarate -> free phenylpropanoid acid biosynthesis -> phenylpropanoid biosynthesis -> flavonoid biosynthesis
Evidence in the reference record: experimental
References: PMID 15276452, 9449848, 9235908

Summary (from the reference record of this pathway):
The enzyme catalyzing the reaction from phenylalanin to trans-cinnamate, i.e. phenylalanine ammonia-lyase (PAL) has been characterized in Arabidopsis thaliana [PMID 15276452]. The next step is catalyzed by a cytochrome P450 dependent monooxygenase, i.e. cinnamate-4-hydroxylase that has been found together with its corresponding reductase in Arabidopsis. Its molecular function has been confirmed as recombinant proteins in yeast [PMID 9449848] [PMID 9235908]. Coumarate is a branching compound that gives rise to a variety of secondary compounds such as flavonoids, stilbenes and lignin.
